A KEGG organism pathway
Organism: Cellulomonas fengjieae (Prokaryotes > Bacteria > Actinomycetota > Cellulomonas)
Derived from the reference map by orthology, which does not show that the pathway is active here.

## Reaction sequence 1 (genes listed for only part of it)
1) GTP => 2,5-Diamino-6-(5-phospho-D-ribosylamino)pyrimidin-4(3H)-one. GTP + 4 H2O <=> Formate + 2,5-Diamino-6-(5-phospho-D-ribosylamino)pyrimidin-4(3H)-one + 2 Orthophosphate (R00425, EC 3.5.4.25). Catalysed by 3,4-dihydroxy 2-butanone 4-phosphate synthase / GTP cyclohydrolase II: ribB (KG102_09160).
2) 2,5-Diamino-6-(5-phospho-D-ribosylamino)pyrimidin-4(3H)-one => 5-Amino-6-(5'-phosphoribosylamino)uracil. 2,5-Diamino-6-(5-phospho-D-ribosylamino)pyrimidin-4(3H)-one + H2O <=> 5-Amino-6-(5'-phosphoribosylamino)uracil + Ammonia (R03459, EC 3.5.4.26). Catalysed by diaminohydroxyphosphoribosylaminopyrimidine deaminase / 5-amino-6-(5-phosphoribosylamino)uracil reductase: ribD (KG102_09170).
3) 5-Amino-6-(5'-phosphoribosylamino)uracil => 5-Amino-6-(5'-phospho-D-ribitylamino)uracil. 5-Amino-6-(5'-phospho-D-ribitylamino)uracil + NADP+ <=> 5-Amino-6-(5'-phosphoribosylamino)uracil + NADPH + H+ (R03458, EC 1.1.1.193). Catalysed by diaminohydroxyphosphoribosylaminopyrimidine deaminase / 5-amino-6-(5-phosphoribosylamino)uracil reductase: ribD.
4) 5-Amino-6-(5'-phospho-D-ribitylamino)uracil => 5-Amino-6-(1-D-ribitylamino)uracil. Reaction R07280. No gene is listed for this step.
5) New starting compound: D-Ribulose 5-phosphate => L-3,4-Dihydroxybutan-2-one 4-phosphate. D-Ribulose 5-phosphate <=> L-3,4-Dihydroxybutan-2-one 4-phosphate + Formate (R07281, EC 4.1.99.12). Catalysed by 3,4-dihydroxy 2-butanone 4-phosphate synthase / GTP cyclohydrolase II: ribB.
6) 5-Amino-6-(1-D-ribitylamino)uracil + L-3,4-Dihydroxybutan-2-one 4-phosphate => 6,7-Dimethyl-8-(D-ribityl)lumazine. 5-Amino-6-(1-D-ribitylamino)uracil + L-3,4-Dihydroxybutan-2-one 4-phosphate <=> 6,7-Dimethyl-8-(D-ribityl)lumazine + 2 H2O + Orthophosphate (R04457, EC 2.5.1.78). Catalysed by 6,7-dimethyl-8-ribityllumazine synthase: KG102_09155.
7) 6,7-Dimethyl-8-(D-ribityl)lumazine => Riboflavin. 2 6,7-Dimethyl-8-(D-ribityl)lumazine <=> Riboflavin + 5-Amino-6-(1-D-ribitylamino)uracil (R00066, EC 2.5.1.9). Catalysed by riboflavin synthase: KG102_09165.
8) Riboflavin => FMN. ATP + Riboflavin <=> ADP + FMN (R00549, EC 2.7.1.26). Catalysed by riboflavin kinase / FMN adenylyltransferase: KG102_06680.
9) FMN => FAD. ATP + FMN <=> Diphosphate + FAD (R00161, EC 2.7.7.2). Catalysed by riboflavin kinase / FMN adenylyltransferase: KG102_06680.

## Further reactions
FMN => Reduced FMN. Reduced FMN + NADP+ <=> FMN + NADPH + H+ (R05706, EC 1.5.1.38). Catalysed by FMN reductase: KG102_14295.

Name of this pathway: Riboflavin metabolism - Cellulomonas fengjieae
KEGG pathway cfen00740
Class: Metabolism > Metabolism of cofactors and vitamins
